One subsystem of EMBL GEMs Pustulibacterium marinum CGMCC 1 12333, a genome-scale metabolic model of Pustulibacterium marinum CGMCC 1 12333: 13 reactions and 20 genes.
The model file names no subsystems; reactions are grouped by the subsystem or pathway that their identifiers have in BiGG, VMH, KEGG or MetaCyc, so a group may be only a fragment of its pathway.

- Cys-Gly + H2O => L-Cysteine + Glycine in the cytosol. Alanyl aminopeptidase (cys-gly) (EC 3.4.13.18), encoded by WP_093024394.1 or WP_093025018.1 or WP_093026447.1.
- L-Cysteine + H2O => Hydrogen sulfide + Ammonium + Pyruvate in the cytosol. Cysteine Desulfhydrase (EC 4.4.1.8), encoded by WP_093022806.1 or WP_093024799.1.
- O-Acetyl-L-serine + Hydrogen sulfide => Acetate + L-Cysteine + H+ in the cytosol. Cysteine synthase (EC 2.5.1.65), encoded by WP_093025826.1.
- L-Cysteine => L-Alanine + Sulfur in the cytosol. Cysteine desulfurase, encoded by WP_093026447.1.
- 2-Oxoglutarate + L-Cysteine <=> L-Glutamate + Mercaptopyruvate in the cytosol. Cysteine transaminase (EC 2.6.1.3), encoded by WP_093024786.1.
- ATP + GTP + H2O + Sulfate => Adenosine 5'-phosphosulfate + GDP + Phosphate + Diphosphate in the cytosol. Sulfate adenyltransferase (EC 2.7.7.4), encoded by WP_093025642.1 or (WP_093022653.1 and WP_093022656.1).
- Adenosine 5'-phosphosulfate + ATP => ADP + H+ + 3'-Phosphoadenylyl sulfate in the cytosol. Adenylyl-sulfate kinase (EC 2.7.1.25), encoded by WP_093022650.1 or WP_093025548.1 or (WP_093022653.1 and WP_093022656.1).
- 3'-Phosphoadenylyl sulfate + Reduced thioredoxin => 2 H+ + Adenosine 3',5'-bisphosphate + Sulfite + Oxidized thioredoxin in the cytosol. Phosphoadenylyl-sulfate reductase (thioredoxin) (EC 1.8.4.8), encoded by WP_093022470.1 or WP_093024798.1 or WP_093026224.1 or WP_093026581.1 or (WP_093022470.1 and WP_093024798.1) or (WP_093024798.1 and WP_093026224.1).
- H2O + Adenosine 3',5'-bisphosphate => AMP + Phosphate in the cytosol. 3',5'-bisphosphate nucleotidase (EC 3.1.3.7), encoded by WP_093021944.1 or WP_093022644.1.
- 5 H+ + 3 NADPH + Sulfite => 3 H2O + Hydrogen sulfide + 3 NADP+ in the cytosol. Sulfite reductase  NADPH2 (EC 1.8.1.2), encoded by WP_093024528.1.
- Acetyl-CoA + L-Serine <=> O-Acetyl-L-serine + CoA in the cytosol. Serine O-acetyltransferase (EC 2.3.1.30), encoded by WP_093025827.1.
- O-Acetyl-L-serine + Thiosulfate => Acetate + S-Sulfo-L-cysteine in the cytosol. O-acetyl-L-serine sulfhydrylase (EC 2.5.1.47), encoded by WP_093025826.1.
- 2 Reduced glutathione + S-Sulfo-L-cysteine => L-Cysteine + Oxidized glutathione + H+ + Sulfite in the cytosol. S-sulfo-L-cysteine sulfite lyase, no gene assigned.

Genes: WP_093022650.1, WP_093025548.1, WP_093022653.1, WP_093022656.1, WP_093024394.1, WP_093025018.1, WP_093026447.1, WP_093021944.1, WP_093022644.1, WP_093022806.1, WP_093024799.1, WP_093025826.1, WP_093024786.1, WP_093022470.1, WP_093024798.1, WP_093026224.1, WP_093026581.1, WP_093025642.1, WP_093025827.1, WP_093024528.1

Subsystem: Cysteine Metabolism